Organism: Homo sapiens
Evidence: text mining, prediction, high-throughput screens or automatic expansion of pathway diagrams; not curated as such by hand

Text-mined or predicted regulation:
1. Transcription factors without a cited paper, each regulates transcription of [this gene product]: EGR1, FOXA1, HNF4A, STAT1 [PAZAR, DoRothEA confidence D]; GATA2, STAT3, TAL1 [ENCODE-proximal]

Target: C1orf226
Identifier: A1L170
Protein name: Uncharacterized protein C1orf226